Organism: Mus musculus (translated from human by orthology)

Regulation collected from pathway and interaction resources:
Lgi4 (Leucine-rich repeat LGI family member 4) acts on [this gene product] [connectomeDB2020; PMID 18974846, 20220021]
Lgi1 (Leucine-rich glioma-inactivated protein 1) acts on [this gene product] [connectomeDB2020; PMID 18974846]
Lgi2 (Leucine-rich repeat LGI family member 2) acts on [this gene product] [connectomeDB2020; PMID 20220021]
Binding partners, no direction known: Stc2 [HPRD, SPIKE; PMID 16169070]

Target: Adam11
Identifier: Q9R1V4
Protein name: Disintegrin and metalloproteinase domain-containing protein 11